D-gluconate degradation in Tetrabaena socialis

Class: Carbohydrate acid metabolism. Proteins placed by automatic annotation (unreviewed entries).

Member: gluconokinase (EC 2.7.1.12). Genes: TSOC_008998 (A0A2J7ZX41)
  D-gluconate + ATP = 6-phospho-D-gluconate + ADP + H(+) [RHEA:19433]
